MapMan bin: Vesicle trafficking > Golgi-ER retrograde trafficking > Coat protein I (COPI) coatomer machinery > coat protein complex > cargo adaptor F-subcomplex > subunit zeta
Species: Oryza sativa ssp. indica
Database: MapMan bin assignment (PLAZA 5.0)
Identifier: 22.2.1.1.4.4
Parent bin: Vesicle trafficking > Golgi-ER retrograde trafficking > Coat protein I (COPI) coatomer machinery > coat protein complex > cargo adaptor F-subcomplex

Genes assigned to this bin (3):
- OsR498G0102297100.01
- OsR498G0203553300.01
- OsR498G0510991000.01
